Proline degradation in Cellulosilyticum lentocellum DSM 5427

Genome GCF_000178835.2 (Clostridia); 1 of 2 orthologous groups present.

- AdhE, Succinate-semialdehyde dehydrogenase (COG1012; EC 1.2.1.16): CLOLE_RS04125 (WP_013655813.1, 871 aa), CLOLE_RS10100 (WP_013657006.1, 479 aa), CLOLE_RS10965 (WP_013657183.1, 451 aa), CLOLE_RS19385 (WP_013658821.1, 871 aa), CLOLE_RS19850 (WP_013658909.1, 487 aa), CLOLE_RS20480 (WP_013659035.1, 491 aa)
Not found in this genome: PutA (COG0506)
